bendroflumethiazide pharmacodynamics pathway
Heterocephalus glaber, Rat Genome Database Pathway Ontology annotations

The pathway of bendroflumethiazide-target interaction and of the biochemical or physiological responses to drug. The drug reduces sodium reabsorption in the distal convoluted tubule of kidney nephron. Genetic variations can cause differences in the response of the organism to the drug.

Identifier: PW:0002197
Parent terms: is a bendroflumethiazide drug pathway
Evidence codes: ISO sequence orthology

Genes annotated directly: ISO from SMPDB (32):
- Aqp1 (aquaporin 1 (Colton blood group))
- Aqp2 (aquaporin 2)
- Aqp3 (aquaporin 3 (Gill blood group))
- Atp1a1 (ATPase Na+/K+ transporting subunit alpha 1)
- Atp1a3 (ATPase Na+/K+ transporting subunit alpha 3)
- Atp1b1 (ATPase Na+/K+ transporting subunit beta 1)
- Atp1b2 (ATPase Na+/K+ transporting subunit beta 2)
- Atp1b3 (ATPase Na+/K+ transporting subunit beta 3)
- Atp1b4 (ATPase Na+/K+ transporting family member beta 4)
- Fxyd2 (FXYD domain containing ion transport regulator 2)
- LOC101713590 (chloride channel protein ClC-Ka)
- LOC101713642 (b(0,+)-type amino acid transporter 1)
- LOC101721060 (sodium/potassium-transporting ATPase subunit alpha-4)
- Scnn1a (sodium channel epithelial 1 subunit alpha)
- Scnn1b (sodium channel epithelial 1 subunit beta)
- Scnn1d (sodium channel epithelial 1 subunit delta)
- Scnn1g (sodium channel epithelial 1 subunit gamma)
- Slc12a1 (solute carrier family 12 member 1)
- Slc12a3 (solute carrier family 12 member 3)
- Slc12a6 (solute carrier family 12 member 6)
- Slc14a2 (solute carrier family 14 member 2)
- Slc1a1 (solute carrier family 1 member 1)
- Slc22a2 (solute carrier family 22 member 2)
- Slc22a6 (solute carrier family 22 member 6)
- Slc38a4 (solute carrier family 38 member 4)
- Slc3a1 (solute carrier family 3 member 1)
- Slc3a2 (solute carrier family 3 member 2)
- Slc6a20 (solute carrier family 6 member 20)
- Slc7a5 (solute carrier family 7 member 5)
- Slc7a6 (solute carrier family 7 member 6)
- Slc7a7 (solute carrier family 7 member 7)
- Slc7a8 (solute carrier family 7 member 8)
